# Vesicle trafficking > post-Golgi trafficking > clathrin coated vesicle (CCV) machinery > clathrin triskelion structure

Organism: Panicum hallii
Source: MapMan bin assignment (PLAZA 5.0)

Vesicle trafficking > post-Golgi trafficking > clathrin coated vesicle (CCV) machinery > clathrin triskelion structure > heavy chain (2):
- Pahal.8G002100
- Pahal.J020000

Vesicle trafficking > post-Golgi trafficking > clathrin coated vesicle (CCV) machinery > clathrin triskelion structure > light chain (3):
Pahal.2G120000, Pahal.4G001700, Pahal.7G339600

Identifier: 22.3.1.1
Parent bin: Vesicle trafficking > post-Golgi trafficking > clathrin coated vesicle (CCV) machinery
Child terms with annotated genes: Vesicle trafficking > post-Golgi trafficking > clathrin coated vesicle (CCV) machinery > clathrin triskelion structure > heavy chain (2); Vesicle trafficking > post-Golgi trafficking > clathrin coated vesicle (CCV) machinery > clathrin triskelion structure > light chain (3)
